One subsystem of EMBL GEMs Thioalkalivibrio thiocyanodenitrificans ARhD 1, a genome-scale metabolic model of Thioalkalivibrio thiocyanodenitrificans ARhD 1: 3 reactions and 1 gene.
The model file names no subsystems; reactions are grouped by the subsystem or pathway that their identifiers have in BiGG, VMH, KEGG or MetaCyc, so a group may be only a fragment of its pathway.

- Dihydroneopterin -> Glycolaldehyde + 2 Amino 4 hydroxy 6 hydroxymethyl 7 8 dihydropteridine in the cytosol. Dihydroneopterin aldolase, no gene assigned.
- 4-Aminobenzoate + 2 Amino 4 hydroxy 6 hydroxymethyl 7 8 dihydropteridine -> Dihydropteroate + H2O in the cytosol. Dihydropteroate synthase, encoded by WP_083908647.1.
- Chorismate + Ammonium -> 4-amino-4-deoxychorismate + H2O in the cytosol. PABB (EC 2.6.1.85), no gene assigned.

Subsystem: Folate biosynthesis